Proteasome - Gordonia amarae
KEGG pathway gam03050
Organism: Gordonia amarae (Prokaryotes > Bacteria > Actinomycetota > Gordonia)
Derived from the reference map by orthology, which does not show that the pathway is active here.
Only part of this genome's gene assignments is listed here.
Class: Genetic Information Processing > Folding, sorting and degradation

[Genes]
- prcA (GII34_11775): proteasome subunit alpha [K03432; EC 3.4.25.1]
- prcB (GII34_11780): proteasome subunit beta [K03433; EC 3.4.25.1]
- arc (GII34_11805): proteasome-associated ATPase [K13527]
